Pathway: Starch and sucrose metabolism - Roseicyclus marinus
KEGG pathway rmai00500
Organism: Roseicyclus marinus (Prokaryotes > Bacteria > Alphaproteobacteria > Roseicyclus)
The steps and any description are KEGG's general ones. This genome's genes are matched to them by orthology.
Class: Metabolism > Carbohydrate metabolism

[Glycogen biosynthesis, glucose-1P => glycogen/starch (module M00854, complete in this genome)]
(1) D-Glucose 1-phosphate => UDP-glucose. UTP + D-Glucose 1-phosphate <=> Diphosphate + UDP-glucose (R00289, EC 2.7.7.9). Catalysed by UTP--glucose-1-phosphate uridylyltransferase: gtaB (MACH21_11480), galU (MACH21_32410).
(2) UDP-glucose => Amylose. Reaction R00292. No gene is listed for this step.
(3) From the substrate of step 1: D-Glucose 1-phosphate => ADP-glucose. ATP + D-Glucose 1-phosphate <=> Diphosphate + ADP-glucose (R00948, EC 2.7.7.27). Catalysed by glucose-1-phosphate adenylyltransferase: glgC (MACH21_21930).
(4) ADP-glucose => Amylose. ADP-glucose + Amylose <=> ADP + Amylose (R02421, EC 2.4.1.21). Catalysed by starch synthase: glgA (MACH21_21940).
(5) Amylose <=> Starch (R02110, EC 2.4.1.18). Catalysed by 1,4-alpha-glucan branching enzyme: glgB (MACH21_21920).

[Further reactions]
- Starch => Maltodextrin. Starch + n H2O <=> (n+1) Maltodextrin (R11261, EC 3.2.1.68). Catalysed by isoamylase: glgX1 (MACH21_21950).
- Starch => D-Glucose 1-phosphate. Starch + Orthophosphate <=> Amylose + D-Glucose 1-phosphate (R02111, EC 2.4.1.1). Catalysed by glycogen phosphorylase: glgP (MACH21_21910); 4-alpha-glucanotransferase: MACH21_21960.
- D-Glucose => D-Glucose 6-phosphate. ATP + D-Glucose <=> ADP + D-Glucose 6-phosphate (R00299, EC 2.7.1.2). Catalysed by glucokinase: glk (MACH21_14010).
- D-Glucose 6-phosphate <=> D-Fructose 6-phosphate (R00771, EC 5.3.1.9). Catalysed by glucose-6-phosphate isomerase: pgi (MACH21_14780).
- Cellobiose => D-Glucose. Cellobiose + H2O <=> 2 D-Glucose (R00306, EC 3.2.1.21). Catalysed by beta-glucosidase: MACH21_14020.
- Cellulose => Cellodextrin. Cellulose + H2O <=> Cellulose + Cellodextrin (R11307, EC 3.2.1.4). Catalysed by endoglucanase: MACH21_27090.
- Cellodextrin => Cellobiose + D-Glucose. Cellodextrin + (n-2) H2O <=> (n-2) D-Glucose + Cellobiose (R02887, EC 3.2.1.21). Catalysed by beta-glucosidase: MACH21_14020.
- Cellodextrin <=> Cellobiose (R11308, EC 3.2.1.4). Catalysed by endoglucanase: MACH21_27090.
- Maltose => D-Glucose. Maltose + H2O <=> 2 D-Glucose (R00028, EC 3.2.1.20). Catalysed by alpha-glucosidase: aglA (MACH21_14070).
- Maltose => D-Glucose + Amylose. Amylose + n D-Glucose <=> n Maltose (R05196, EC 2.4.1.25). Catalysed by 4-alpha-glucanotransferase: MACH21_21960.
- Sucrose => D-Glucose + D-Fructose. Sucrose + H2O <=> D-Fructose + D-Glucose (R00801, EC 3.2.1.20). Catalysed by alpha-glucosidase: aglA.
- D-Fructose => D-Fructose 6-phosphate. ATP + D-Fructose <=> ADP + D-Fructose 6-phosphate (R00760, EC 2.7.1.4). Catalysed by fructokinase: MACH21_20220.
- Sucrose => D-Fructose + Amylose. Sucrose + Amylose <=> D-Fructose + Amylose (R01823, EC 2.4.1.4). Catalysed by amylosucrase: MACH21_21900.
- beta-D-Glucoside => D-Glucose. beta-D-Glucoside + H2O <=> D-Glucose + ROH (R03527, EC 3.2.1.21). Catalysed by beta-glucosidase: MACH21_14020.

[Compounds on the reference map, across all species]
UDP-glucose; D-Glucose; D-Fructose 6-phosphate; Sucrose; D-Glucose 6-phosphate; D-Fructose; D-Glucose 1-phosphate; Cellobiose; Maltose; Isomaltose; Starch; Dextran; GDP-glucose; ADP-glucose; CDP-glucose; beta-D-Glucose 1-phosphate; alpha,alpha'-Trehalose 6-phosphate; Amylose; Dextrin; Cellulose; beta-D-Glucoside; 1,3-beta-D-Glucan; Cyclomaltodextrin; alpha,alpha-Trehalose; alpha-D-Glucose 1,6-bisphosphate; Levanbiose; Cellodextrin; Maltodextrin; Sucrose 6'-phosphate; Maltose 6'-phosphate; (2,1-beta-D-Fructosyl)n; 6-Phospho-beta-D-glucosyl-(1,4)-D-glucose; 3-Ketosucrose; Levan; 1-alpha-D-[(1->4)-alpha-D-Glucosyl](n-1)-alpha-D-glucopyranoside; Sucrose 6-phosphate; alpha-Maltose 1-phosphate

[Modules complete in this genome]
- Glycogen biosynthesis, glucose-1P => glycogen/starch (M00854)

[Related pathways]
- Glycolysis / Gluconeogenesis; Mycolic acid biosynthesis; Amino sugar and nucleotide sugar metabolism
